# Redox homeostasis > enzymatic reactive oxygen scavenging > superoxide dismutase activities

Organism: Gossypium hirsutum
Source: MapMan bin assignment (PLAZA 5.0)

Redox homeostasis > enzymatic reactive oxygen scavenging > superoxide dismutase activities > iron superoxide dismutase (FSD) (4):
- Gohir.A07G045200
- Gohir.A13G061700
- Gohir.D07G049600
- Gohir.D13G060300

Redox homeostasis > enzymatic reactive oxygen scavenging > superoxide dismutase activities > manganese superoxide dismutase (MSD) (4):
- Gohir.A05G278100
- Gohir.A10G178700
- Gohir.D05G279800
- Gohir.D10G185400

Redox homeostasis > enzymatic reactive oxygen scavenging > superoxide dismutase activities > copper/zinc superoxide dismutase (CSD) (10):
- Gohir.D05G088150
- Gohir.D11G245400
- Gohir.D13G104200
- Gohir.D09G088400
- Gohir.A05G086900
- Gohir.D13G169000
- Gohir.A11G234400
- Gohir.A13G100600
- Gohir.A13G166100
- Gohir.A09G088700

Redox homeostasis > enzymatic reactive oxygen scavenging > superoxide dismutase activities > copper chaperone (CCS) (2):
Gohir.A08G176000, Gohir.D08G194800

Identifier: 10.2.1
Parent bin: Redox homeostasis > enzymatic reactive oxygen scavenging
Child terms with annotated genes: Redox homeostasis > enzymatic reactive oxygen scavenging > superoxide dismutase activities > iron superoxide dismutase (FSD) (4); Redox homeostasis > enzymatic reactive oxygen scavenging > superoxide dismutase activities > manganese superoxide dismutase (MSD) (4); Redox homeostasis > enzymatic reactive oxygen scavenging > superoxide dismutase activities > copper/zinc superoxide dismutase (CSD) (10); Redox homeostasis > enzymatic reactive oxygen scavenging > superoxide dismutase activities > copper chaperone (CCS) (2)
